A KEGG organism pathway
Organism: Corynebacterium pelargi (Prokaryotes > Bacteria > Actinomycetota > Corynebacterium)
Genes are placed on KEGG's reference pathway by orthology. The organism may not use every step.

Reaction sequence 1:
Step 1: UDP => dUDP. dUDP + Thioredoxin disulfide + H2O <=> Thioredoxin + UDP (R02018, EC 1.17.4.1). Catalysed by ribonucleoside-diphosphate reductase alpha chain: nrdE2 (CPELA_02440); ribonucleoside-diphosphate reductase beta chain: nrdF2 (CPELA_02450).
Step 2: dUDP <=> dUTP. ATP + dUDP <=> ADP + dUTP (R02331, EC 2.7.4.6). Catalysed by nucleoside-diphosphate kinase: ndk (CPELA_02790).
Step 3: dUTP => dUMP. dUTP + H2O <=> dUMP + Diphosphate (R02100, EC 3.6.1.23). Catalysed by dUTP diphosphatase: dut (CPELA_04810).
Step 4: dUMP => dTMP. dUMP + 5,10-Methylenetetrahydrofolate <=> Dihydrofolate + dTMP (R02101, EC 2.1.1.45). Catalysed by thymidylate synthase: thyA (CPELA_07750). Alternatively: 5,10-Methylenetetrahydrofolate + dUMP + NADPH + H+ <=> Tetrahydrofolate + dTMP + NADP+ (R06613, EC 2.1.1.148). Catalysed by thymidylate synthase (FAD): thyX (CPELA_04550).
Step 5: dTMP => dTDP. ATP + dTMP <=> ADP + dTDP (R02094, EC 2.7.4.9). Catalysed by dTMP kinase: tmk (CPELA_08370).
Step 6: dTDP <=> dTTP. ATP + dTDP <=> ADP + dTTP (R02093, EC 2.7.4.6). Catalysed by nucleoside-diphosphate kinase: ndk.

Reaction sequence 2:
Step 1: ADP => dADP. dADP + Thioredoxin disulfide + H2O <=> Thioredoxin + ADP (R02017, EC 1.17.4.1). Catalysed by ribonucleoside-diphosphate reductase alpha chain: nrdE2; ribonucleoside-diphosphate reductase beta chain: nrdF2.
Step 2: dADP => dATP. ATP + dADP <=> ADP + dATP (R01137, EC 2.7.4.6). Catalysed by nucleoside-diphosphate kinase: ndk.
Step 3: New starting compound: GDP => dGDP. dGDP + Thioredoxin disulfide + H2O <=> GDP + Thioredoxin (R02019, EC 1.17.4.1). Catalysed by ribonucleoside-diphosphate reductase alpha chain: nrdE2; ribonucleoside-diphosphate reductase beta chain: nrdF2.
Step 4: dGDP => dGTP. ATP + dGDP <=> ADP + dGTP (R01857, EC 2.7.4.6). Catalysed by nucleoside-diphosphate kinase: ndk.
Step 5: New starting compound: CDP => dCDP. dCDP + Thioredoxin disulfide + H2O <=> Thioredoxin + CDP (R02024, EC 1.17.4.1). Catalysed by ribonucleoside-diphosphate reductase alpha chain: nrdE2; ribonucleoside-diphosphate reductase beta chain: nrdF2.
Step 6: dCDP <=> dCTP. ATP + dCDP <=> ADP + dCTP (R02326, EC 2.7.4.6). Catalysed by nucleoside-diphosphate kinase: ndk.
Step 7: New starting compound: UDP => dUDP. Reaction R02018 (nrdE2, nrdF2), as in step 1 of reaction sequence 1.
Step 8: dUDP <=> dUTP. Reaction R02331 (ndk), as in step 2 of reaction sequence 1.

Reaction sequence 3:
Step 1: L-Glutamine => Carbamoyl phosphate. 2 ATP + L-Glutamine + HCO3- + H2O <=> 2 ADP + Orthophosphate + L-Glutamate + Carbamoyl phosphate (R00575, EC 6.3.5.5). Catalysed by carbamoyl-phosphate synthase large subunit: carB (CPELA_05145); carbamoyl-phosphate synthase small subunit: carA2 (CPELA_05140).
Step 2: Carbamoyl phosphate => N-Carbamoyl-L-aspartate. Carbamoyl phosphate + L-Aspartate <=> Orthophosphate + N-Carbamoyl-L-aspartate (R01397, EC 2.1.3.2). Catalysed by aspartate carbamoyltransferase catalytic subunit: pyrB (CPELA_05130).
Step 3: N-Carbamoyl-L-aspartate <=> (S)-Dihydroorotate. (S)-Dihydroorotate + H2O <=> N-Carbamoyl-L-aspartate (R01993, EC 3.5.2.3). Catalysed by dihydroorotase: pyrC (CPELA_05135).
Step 4: (S)-Dihydroorotate <=> Orotate. (S)-Dihydroorotate + Quinone <=> Orotate + Hydroquinone (R01868, EC 1.3.5.2). Catalysed by dihydroorotate dehydrogenase: pyrD (CPELA_05490).
Step 5: Orotate + 5-Phospho-alpha-D-ribose 1-diphosphate <=> Orotidine 5'-phosphate. Orotidine 5'-phosphate + Diphosphate <=> Orotate + 5-Phospho-alpha-D-ribose 1-diphosphate (R01870, EC 2.4.2.10). Catalysed by orotate phosphoribosyltransferase: pyrE (CPELA_01345).
Step 6: Orotidine 5'-phosphate => UMP. Orotidine 5'-phosphate <=> UMP + CO2 (R00965, EC 4.1.1.23). Catalysed by orotidine-5'-phosphate decarboxylase: CPELA_05150.

Reaction sequence 4 (genes listed for only part of it):
Step 1: UMP <=> UDP. ATP + UMP <=> ADP + UDP (R00158, EC 2.7.4.22). Catalysed by uridylate kinase: pyrH (CPELA_04240).
Step 2: UDP <=> UTP. ATP + UDP <=> ADP + UTP (R00156, EC 2.7.4.6). Catalysed by nucleoside-diphosphate kinase: ndk.
Step 3: UTP => CTP. Reaction R00571 or R00573. No gene is listed for this step.
Step 4: CTP <=> CDP. ATP + CDP <=> ADP + CTP (R00570, EC 2.7.4.6). Catalysed by nucleoside-diphosphate kinase: ndk.

Further reactions:
* Uracil => UMP. UMP + Diphosphate <=> Uracil + 5-Phospho-alpha-D-ribose 1-diphosphate (R00966, EC 2.4.2.9). Catalysed by uracil phosphoribosyltransferase: upp (CPELA_08585); pyrimidine operon attenuation protein / uracil phosphoribosyltransferase: pyrR (CPELA_05125).
* UMP => Uridine. UMP + H2O <=> Uridine + Orthophosphate (R00963, EC 3.1.3.5). Catalysed by 5'-nucleotidase: nagD (CPELA_03250).
* Uridine => Uracil. Uridine + H2O <=> Uracil + D-Ribose (R01080, EC 3.2.2.3). Catalysed by inosine/uridine nucleosidase: rihA1 (CPELA_01710).
* dUMP => dUDP. ATP + dUMP <=> ADP + dUDP (R02098, EC 2.7.4.9). Catalysed by dTMP kinase: tmk.
* dUMP => Deoxyuridine. dUMP + H2O <=> Deoxyuridine + Orthophosphate (R02102, EC 3.1.3.5). Catalysed by 5'-nucleotidase: nagD.
* dTMP => Thymidine. dTMP + H2O <=> Thymidine + Orthophosphate (R01569, EC 3.1.3.5). Catalysed by 5'-nucleotidase: nagD.
* dTTP => dTMP. dTTP + H2O <=> dTMP + Diphosphate (R11323, EC 3.6.1.-). Catalysed by nucleoside triphosphate pyrophosphatase: yceF (CPELA_08515).
* UTP => UMP. UTP + H2O <=> UMP + Diphosphate (R00662, EC 3.6.1.-). Catalysed by nucleoside triphosphate pyrophosphatase: yceF.
* CTP => CMP. CTP + H2O <=> CMP + Diphosphate (R00515, EC 3.6.1.-). Catalysed by nucleoside triphosphate pyrophosphatase: yceF.
* CMP => Cytidine. CMP + H2O <=> Cytidine + Orthophosphate (R00511, EC 3.1.3.5). Catalysed by 5'-nucleotidase: nagD.
* CMP <=> CDP. ATP + CMP <=> ADP + CDP (R00512, EC 2.7.4.25). Catalysed by CMP/dCMP kinase: cmk (CPELA_05885).
* dCMP => Deoxycytidine. dCMP + H2O <=> Deoxycytidine + Orthophosphate (R01664, EC 3.1.3.5). Catalysed by 5'-nucleotidase: nagD.
* dCMP <=> dCDP. ATP + dCMP <=> ADP + dCDP (R01665, EC 2.7.4.25). Catalysed by CMP/dCMP kinase: cmk.
* 2'-Deoxy-5-hydroxymethylcytidine-5'-diphosphate => 2'-Deoxy-5-hydroxymethylcytidine-5'-triphosphate. 2'-Deoxy-5-hydroxymethylcytidine-5'-diphosphate + ATP <=> 2'-Deoxy-5-hydroxymethylcytidine-5'-triphosphate + ADP (R00139, EC 2.7.4.6). Catalysed by nucleoside-diphosphate kinase: ndk.
* dCTP => dUTP. dCTP + H2O <=> dUTP + Ammonia (R02325, EC 3.5.4.13). Catalysed by dCTP deaminase: dcd (CPELA_01145).

The pathway described above: Pyrimidine metabolism - Corynebacterium pelargi
KEGG pathway cpeg00240
Class: Metabolism > Nucleotide metabolism

Modules complete in this genome:
* Deoxyribonucleotide biosynthesis, ADP/GDP/CDP/UDP => dATP/dGTP/dCTP/dUTP (M00053)
* Pyrimidine deoxyribonucleotide biosynthesis, UDP => dTTP (M00938)
